Pyridoxal 5'-phosphate salvage in Paraburkholderia ultramafica

Class: Cofactor metabolism. Proteins placed by automatic annotation (unreviewed entries).

Sub-pathway: pyridoxal 5'-phosphate from pyridoxal
Step 1 of 1: pyridoxal kinase (EC 2.7.1.35). Genes: pdxY (LMG28614_02711, A0A6S7BEN4)
  pyridoxal + ATP = pyridoxal 5'-phosphate + ADP + H(+) [RHEA:10224]

Sub-pathway: pyridoxal 5'-phosphate from pyridoxine 5'-phosphate
Step 1 of 1: pyridoxal 5'-phosphate synthase (EC 1.4.3.5). Genes: pdxH (LMG28614_05135, A0A6S7BHY5)
  pyridoxine 5'-phosphate + O2 = pyridoxal 5'-phosphate + H2O2 [RHEA:15149]
  pyridoxamine 5'-phosphate + O2 + H2O = pyridoxal 5'-phosphate + H2O2 + NH4(+) [RHEA:15817]
